Predicted complex ANKIB1-CAPN15-DACT1-KCNE3 and others
Organism: Homo sapiens
Complex Portal accession: CPX-18691

Components:
- CAPN15 (Calpain-15, UniProt O75808)
- NBEAL1 (Neurobeachin-like protein 1, UniProt Q6ZS30)
- PRICKLE1 (Prickle-like protein 1, UniProt Q96MT3)
- DACT1 (Dapper homolog 1, UniProt Q9NYF0)
- ANKIB1 (Ankyrin repeat and IBR domain-containing protein 1, UniProt Q9P2G1)
- KCNE3 (Potassium voltage-gated channel subfamily E member 3, UniProt Q9Y6H6)

hu.MAP: huMAP3_07322.1
Evidence: machine learning method evidence used in automatic assertion (ECO:0008004)